A KEGG organism pathway
Organism: Halothece sp. PCC 7418 (Prokaryotes > Bacteria > Cyanobacteriota > Halothece)
The steps and any description are KEGG's general ones. This genome's genes are matched to them by orthology.

## Reactions
- D-Ribulose 1,5-bisphosphate => 2-Phosphoglycolate + 3-Phospho-D-glycerate. D-Ribulose 1,5-bisphosphate + Oxygen <=> 3-Phospho-D-glycerate + 2-Phosphoglycolate (R03140, EC 4.1.1.39). Catalysed by ribulose-bisphosphate carboxylase large chain: PCC7418_3537; ribulose-bisphosphate carboxylase small chain: PCC7418_3539.
- 2-Phosphoglycolate => Glycolate. 2-Phosphoglycolate + H2O <=> Glycolate + Orthophosphate (R01334, EC 3.1.3.18). Catalysed by phosphoglycolate phosphatase: PCC7418_2061, PCC7418_0441.
- Glycolate + Oxygen <=> Glyoxylate + Hydrogen peroxide (R00475, EC 1.1.3.15). Catalysed by glycolate dehydrogenase FAD-linked subunit: PCC7418_2205; glycolate dehydrogenase FAD-binding subunit: PCC7418_3760; glycolate dehydrogenase iron-sulfur subunit: PCC7418_3761.
- Glycine => L-Serine. 5,10-Methylenetetrahydrofolate + Glycine + H2O <=> Tetrahydrofolate + L-Serine (R00945, EC 2.1.2.1). Catalysed by glycine hydroxymethyltransferase: PCC7418_1525.
- D-Glycerate => 3-Phospho-D-glycerate. ATP + D-Glycerate <=> ADP + 3-Phospho-D-glycerate (R01514, EC 2.7.1.31). Catalysed by D-glycerate 3-kinase: PCC7418_1084.
- Glycine => Ammonia. Glycine + Tetrahydrofolate + NAD+ <=> 5,10-Methylenetetrahydrofolate + Ammonia + CO2 + NADH + H+ (R01221, EC 1.4.1.27). Catalysed by glycine cleavage system P protein (glycine dehydrogenase): PCC7418_1380; dihydrolipoyl dehydrogenase: PCC7418_3465; glycine cleavage system T protein (aminomethyltransferase): PCC7418_0371; glycine cleavage system H protein: PCC7418_1379.
- Acetyl-CoA + Oxaloacetate <=> Citrate. Citrate + CoA <=> Acetyl-CoA + H2O + Oxaloacetate (R00351, EC 2.3.3.1). Catalysed by citrate synthase: PCC7418_1688.
- Citrate <=> cis-Aconitate. Citrate <=> cis-Aconitate + H2O (R01325, EC 4.2.1.3). Catalysed by aconitate hydratase 2 / 2-methylisocitrate dehydratase: PCC7418_3428.
- cis-Aconitate <=> Isocitrate. Isocitrate <=> cis-Aconitate + H2O (R01900, EC 4.2.1.3). Catalysed by aconitate hydratase 2 / 2-methylisocitrate dehydratase: PCC7418_3428.
- Glycolate => Glyoxylate. Glycolate + Acceptor <=> Glyoxylate + Reduced acceptor (R00476, EC 1.1.99.14). Catalysed by glycolate dehydrogenase FAD-linked subunit: PCC7418_2205; glycolate dehydrogenase FAD-binding subunit: PCC7418_3760; glycolate dehydrogenase iron-sulfur subunit: PCC7418_3761.
- L-Glutamate => L-Glutamine. ATP + L-Glutamate + Ammonia <=> ADP + Orthophosphate + L-Glutamine (R00253, EC 6.3.1.2). Catalysed by glutamine synthetase: PCC7418_2491, PCC7418_0399.
- L-Glutamine + 2-Oxoglutarate => L-Glutamate. 2 L-Glutamate + 2 Oxidized ferredoxin <=> L-Glutamine + 2-Oxoglutarate + 2 Reduced ferredoxin + 2 H+ (R00021, EC 1.4.7.1). Catalysed by glutamate synthase (ferredoxin): PCC7418_1264, PCC7418_1589.
- Acetate => Acetyl-CoA. ATP + Acetate + CoA <=> AMP + Diphosphate + Acetyl-CoA (R00235, EC 6.2.1.1). Catalysed by acetyl-CoA synthetase: PCC7418_3606.
- 4-Hydroxy-2-oxoglutarate <=> Pyruvate + Glyoxylate (R00470, EC 4.1.3.42). Catalysed by 2-dehydro-3-deoxyphosphogluconate aldolase / (4S)-4-hydroxy-2-oxoglutarate aldolase: PCC7418_2627.
- N-Formylderivatives => Formate. Formamide + H2O <=> Formate + Ammonia (R00524, EC 3.5.1.49). Catalysed by formamidase: PCC7418_1625.

The pathway described above: Glyoxylate and dicarboxylate metabolism - Halothece sp. PCC 7418
KEGG pathway hao00630
Class: Metabolism > Carbohydrate metabolism

## Modules complete in this genome
- Glycine cleavage system (M00621)
